L-phenylalanine biosynthesis in Microbacterium oxydans

Class: Amino-acid biosynthesis. Proteins placed by automatic annotation (unreviewed entries).

Sub-pathway: phenylpyruvate from prephenate
Step 1 of 1: prephenate dehydratase (EC 4.2.1.51). Genes: pheA (RS83_00480, A0A0F0LH52)
  prephenate + H(+) = 3-phenylpyruvate + CO2 + H2O [RHEA:21648]
